Organism: Hippolais icterina. Proteins placed by automatic annotation (unreviewed entries).

Member: heparosan-N-sulfate-glucuronate 5-epimerase (EC 5.1.3.17). Genes: Glce (HIPICT_R09922, A0A7L2L979)
  [heparosan-N-sulfate](n) = [heparan-N-sulfate](n) [RHEA:20197]
Member: [heparan sulfate]-glucosamine N-sulfotransferase (EC 2.8.2.8). Genes: Ndst1 (HIPICT_R13180, A0A7L2LQR4)
  alpha-D-glucosaminyl-[heparan sulfate](n) + 3'-phosphoadenylyl sulfate = N-sulfo-alpha-D-glucosaminyl-[heparan sulfate](n) + adenosine 3',5'-bisphosphate + 2 H(+) [RHEA:21980]
Other members. Genes: Ndst4 (HIPICT_R05082, A0A7L2LRA7), Ndst2 (HIPICT_R01579, A0A7L2LV12)

Pathway: heparin biosynthesis (glycan metabolism) in Hippolais icterina.
